# L-Arabinose Degradation I (SMP0334007)

Organism: Megamonas funiformis YIT 11815
Category: Metabolite Pathway / Metabolic
Propagated by homology from SMP0002115

## Description
L-arabinose enters E. coli unphosphorylated via a low-affinity proton-driven transporter (AraE) or a high-affinity ATP-driven system (AraFGH). Following entry, it is converted to L-ribulose-5-phosphate by an isomerase and kinase. L-ribulose-5-phosphate is then converted by an epimerase to the pentose phosphate pathway intermediate, D-xylulose-5-phosphate. D-xylulose-5-phosphate then enters metabolism pathways to become precursor metabolites, reducing power and metabolic energy.

## Reactions among these elements
1.  L-ribulose 5-phosphate => Xylulose 5-phosphate; catalysed by L-ribulose-5-phosphate 4-epimerase

## Compounds and other labels in the diagram
Adenosine diphosphate; Adenosine triphosphate; Hydrogen Ion; L-Arabinose; L-Ribulose;  L-ribulose 5-phosphate; Xylulose 5-phosphate